# Phytohormone action > salicylic acid > perception and signal transduction > receptor protein (NPR1)

Organism: Oryza sativa ssp. indica
Source: MapMan bin assignment (PLAZA 5.0)

Genes assigned to this bin (1):
- OsR498G0100328800.01

Identifier: 11.8.2.2
Parent bin: Phytohormone action > salicylic acid > perception and signal transduction
